Pyrimidine metabolism - Burkholderia semiarida
KEGG pathway bser00240
Organism: Burkholderia semiarida (Prokaryotes > Bacteria > Betaproteobacteria > Burkholderia)
Genes are placed on KEGG's reference pathway by orthology. The organism may not use every step.
Only part of this genome's gene assignments is listed here.
Class: Metabolism > Nucleotide metabolism

Pyrimidine degradation, uracil => beta-alanine, thymine => 3-aminoisobutanoate (module M00046, complete in this genome):
1) Uracil <=> 5,6-Dihydrouracil. 5,6-Dihydrouracil + NAD+ <=> Uracil + NADH + H+ (R00977, EC 1.3.1.1). Catalysed by dihydropyrimidine dehydrogenase (NAD+) subunit PreA: preA (R0290_29785).
2) 5,6-Dihydrouracil <=> 3-Ureidopropionate. 5,6-Dihydrouracil + H2O <=> 3-Ureidopropionate (R02269, EC 3.5.2.2). Catalysed by dihydropyrimidinase: hydA (R0290_29775).
3) 3-Ureidopropionate => beta-Alanine. Reaction R00905.
4) New starting compound: Thymine <=> (R)-5,6-Dihydrothymine. (R)-5,6-Dihydrothymine + NAD+ <=> Thymine + NADH + H+ (R11026, EC 1.3.1.1). Catalysed by dihydropyrimidine dehydrogenase (NAD+) subunit PreA: preA.
5) (R)-5,6-Dihydrothymine <=> (R)-3-Ureidoisobutyrate. (R)-5,6-Dihydrothymine + H2O <=> (R)-3-Ureidoisobutyrate (R03055, EC 3.5.2.2). Catalysed by dihydropyrimidinase: hydA.
6) (R)-3-Ureidoisobutyrate => (R)-3-Amino-2-methylpropanoate. Reaction R04666.

Pyrimidine deoxyribonucleotide biosynthesis, UDP => dTTP (module M00938, complete in this genome):
1) UDP => dUDP. Reaction R02018.
2) dUDP <=> dUTP. ATP + dUDP <=> ADP + dUTP (R02331, EC 2.7.4.6). Catalysed by nucleoside-diphosphate kinase: ndk (R0290_09135).
3) dUTP => dUMP. dUTP + H2O <=> dUMP + Diphosphate (R02100, EC 3.6.1.23). Catalysed by dUTP diphosphatase: dut (R0290_12905).
4) dUMP => dTMP. Reaction R02101 or R06613.
5) dTMP => dTDP. ATP + dTMP <=> ADP + dTDP (R02094, EC 2.7.4.9). Catalysed by dTMP kinase: tmk (R0290_09530).
6) dTDP <=> dTTP. ATP + dTDP <=> ADP + dTTP (R02093, EC 2.7.4.6). Catalysed by nucleoside-diphosphate kinase: ndk.

Pyrimidine ribonucleotide biosynthesis, UMP => UDP/UTP,CDP/CTP (module M00052, partly present):
1) UMP <=> UDP. ATP + UMP <=> ADP + UDP (R00158, EC 2.7.4.22). Catalysed by uridylate kinase: pyrH (R0290_10270).
2) UDP <=> UTP. ATP + UDP <=> ADP + UTP (R00156, EC 2.7.4.6). Catalysed by nucleoside-diphosphate kinase: ndk.
3) UTP => CTP. Reaction R00571 or R00573.
4) CTP <=> CDP. ATP + CDP <=> ADP + CTP (R00570, EC 2.7.4.6). Catalysed by nucleoside-diphosphate kinase: ndk.

Further reactions:
L-Glutamine => Carbamoyl phosphate. 2 ATP + L-Glutamine + HCO3- + H2O <=> 2 ADP + Orthophosphate + L-Glutamate + Carbamoyl phosphate (R00575, EC 6.3.5.5). Catalysed by carbamoyl-phosphate synthase large subunit: carB (R0290_06255); carbamoyl-phosphate synthase small subunit: carA (R0290_06245).
N-Carbamoyl-L-aspartate <=> (S)-Dihydroorotate. (S)-Dihydroorotate + H2O <=> N-Carbamoyl-L-aspartate (R01993, EC 3.5.2.3). Catalysed by dihydroorotase: pyrC (R0290_03220), R0290_04115.
Orotidine 5'-phosphate => UMP. Orotidine 5'-phosphate <=> UMP + CO2 (R00965, EC 4.1.1.23). Catalysed by orotidine-5'-phosphate decarboxylase: pyrF (R0290_02970).
Uracil => UMP. UMP + Diphosphate <=> Uracil + 5-Phospho-alpha-D-ribose 1-diphosphate (R00966, EC 2.4.2.9). Catalysed by uracil phosphoribosyltransferase: upp (R0290_11850); pyrimidine operon attenuation protein / uracil phosphoribosyltransferase: pyrR (R0290_04105).
UMP => Uridine. UMP + H2O <=> Uridine + Orthophosphate (R00963, EC 3.1.3.5). Catalysed by 5'/3'-nucleotidase: surE (R0290_09175), surE (R0290_21760).
dUMP => dUDP. ATP + dUMP <=> ADP + dUDP (R02098, EC 2.7.4.9). Catalysed by dTMP kinase: tmk.
dUMP => Deoxyuridine. dUMP + H2O <=> Deoxyuridine + Orthophosphate (R02102, EC 3.1.3.5). Catalysed by 5'/3'-nucleotidase: surE.
Deoxyuridine <=> Uracil. Deoxyuridine + Orthophosphate <=> Uracil + 2-Deoxy-D-ribose 1-phosphate (R02484, EC 2.4.2.4). Catalysed by thymidine phosphorylase: deoA (R0290_29765).
dTMP => Thymidine. dTMP + H2O <=> Thymidine + Orthophosphate (R01569, EC 3.1.3.5). Catalysed by 5'/3'-nucleotidase: surE.
Thymidine <=> Thymine + 2-Deoxy-D-ribose 1-phosphate. Thymidine + Orthophosphate <=> Thymine + 2-Deoxy-D-ribose 1-phosphate (R01570, EC 2.4.2.4). Catalysed by thymidine phosphorylase: deoA.
Cytosine => Uracil. Cytosine + H2O <=> Uracil + Ammonia (R00974, EC 3.5.4.1). Catalysed by cytosine/creatinine deaminase: codA (R0290_26505).
CMP => Cytidine. CMP + H2O <=> Cytidine + Orthophosphate (R00511, EC 3.1.3.5). Catalysed by 5'/3'-nucleotidase: surE.
CMP <=> CDP. ATP + CMP <=> ADP + CDP (R00512, EC 2.7.4.25). Catalysed by CMP/dCMP kinase: cmk (R0290_05030).
dCDP <=> dCTP. ATP + dCDP <=> ADP + dCTP (R02326, EC 2.7.4.6). Catalysed by nucleoside-diphosphate kinase: ndk.
dCMP => Deoxycytidine. dCMP + H2O <=> Deoxycytidine + Orthophosphate (R01664, EC 3.1.3.5). Catalysed by 5'/3'-nucleotidase: surE.
dCMP <=> dCDP. ATP + dCMP <=> ADP + dCDP (R01665, EC 2.7.4.25). Catalysed by CMP/dCMP kinase: cmk.
2'-Deoxy-5-hydroxymethylcytidine-5'-diphosphate => 2'-Deoxy-5-hydroxymethylcytidine-5'-triphosphate. 2'-Deoxy-5-hydroxymethylcytidine-5'-diphosphate + ATP <=> 2'-Deoxy-5-hydroxymethylcytidine-5'-triphosphate + ADP (R00139, EC 2.7.4.6). Catalysed by nucleoside-diphosphate kinase: ndk.
dCTP => dUTP. dCTP + H2O <=> dUTP + Ammonia (R02325, EC 3.5.4.13). Catalysed by dCTP deaminase: dcd (R0290_12485).
5-Methylcytosine => Thymine. 5-Methylcytosine + H2O <=> Thymine + Ammonia (R01411, EC 3.5.4.1). Catalysed by cytosine/creatinine deaminase: codA.
3'-UMP => Uridine. 3'-UMP + H2O <=> Uridine + Orthophosphate (R01877, EC 3.1.3.6). Catalysed by 5'/3'-nucleotidase: surE.
3'-CMP => Cytidine. 3'-CMP + H2O <=> Cytidine + Orthophosphate (R02370, EC 3.1.3.6). Catalysed by 5'/3'-nucleotidase: surE.

Modules complete in this genome:
Pyrimidine degradation, uracil => beta-alanine, thymine => 3-aminoisobutanoate (M00046)
Pyrimidine deoxyribonucleotide biosynthesis, UDP => dTTP (M00938)
